Pathway: Glycerolipid metabolism - Austrofundulus limnaeus (annual killifish)
KEGG pathway alim00561
Organism: Austrofundulus limnaeus (annual killifish) (Eukaryotes > Animals > Fishes > other Teleostei)
Projected from a reference pathway through KEGG orthologs, so not all of it need apply to this organism.
Class: Metabolism > Lipid metabolism

## Triacylglycerol biosynthesis (module M00089, complete in this genome)
Step 1: sn-Glycerol 3-phosphate => 1-Acyl-sn-glycerol 3-phosphate. sn-Glycerol 3-phosphate + Acyl-CoA <=> 1-Acyl-sn-glycerol 3-phosphate + CoA (R00851, EC 2.3.1.15). Catalysed by glycerol-3-phosphate O-acyltransferase 1/2: gpat2 (106513611), gpam (106516985); glycerol-3-phosphate O-acyltransferase 3/4: gpat3 (106513796), agpat9l (106519908), gpat4 (106520151).
Step 2: 1-Acyl-sn-glycerol 3-phosphate => Phosphatidate. Phosphatidate + CoA <=> 1-Acyl-sn-glycerol 3-phosphate + Acyl-CoA (R02241, EC 2.3.1.51). Catalysed by lysophosphatidate acyltransferase: agpat2 (106525214); lysocardiolipin and lysophospholipid acyltransferase: lclat1 (106518441); lysophospholipid acyltransferase 1/2: mboat1 (106521595), 106533614, 106535076; lysophosphatidic acid acyltransferase / lysophosphatidylinositol acyltransferase: agpat4 (106517986), agpat3 (106525756); lysophosphatidiate acyltransferase: agpat5 (106521664).
Step 3: Phosphatidate => 1,2-Diacyl-sn-glycerol. Phosphatidate + H2O <=> 1,2-Diacyl-sn-glycerol + Orthophosphate (R02239, EC 3.1.3.4). Catalysed by phospholipid phosphatase: 106513684, plpp1a (106516240), 106521305, 106522610, 106525130, plpp2a (106528402), ppap2d (106529549), 106532348; phosphatidate phosphatase LPIN: zgc:123305 (106518372), lpin1 (106520053), lpin2 (106520957), lpin2 (106524519), lpin1a (106529568); diacylglycerol diphosphate phosphatase / phosphatidate phosphatase: plpp5 (106513636), plpp4 (106526523).
Step 4: 1,2-Diacyl-sn-glycerol => Triacylglycerol. Triacylglycerol + CoA <=> 1,2-Diacyl-sn-glycerol + Acyl-CoA (R02251, EC 2.3.1.20). Catalysed by diacylglycerol O-acyltransferase 1: dgat1a (106518138), dgat1b (106527102), 106536329; diacylglycerol O-acyltransferase 2: dgat2 (106517203), mogat3b (106535072).

## Acylglycerol degradation (module M00098, complete in this genome)
Step 1: Triacylglycerol => 1,2-Diacyl-sn-glycerol. Triacylglycerol + H2O <=> 1,2-Diacyl-sn-glycerol + Fatty acid (R02250, EC 3.1.1.3). Catalysed by bile salt-stimulated lipase: 106513561, 106527805; patatin-like phospholipase domain-containing protein 3: pnpla3 (106525901); pancreatic lipase-related protein 1: 106523832; patatin-like phospholipase domain-containing protein 2: pnpla2 (106521184), pnpla1 (106522640), 106522811; hepatic triacylglycerol lipase: lipca (106531669); endothelial lipase: lipg (106519894).
Step 2: 1,2-Diacyl-sn-glycerol => 1-Acylglycerol. 1,2-Diacyl-sn-glycerol + H2O <=> 1-Acylglycerol + Fatty acid (R02687, EC 3.1.1.3). Catalysed by bile salt-stimulated lipase: 106513561, 106527805; patatin-like phospholipase domain-containing protein 3: pnpla3; pancreatic lipase-related protein 1: 106523832; patatin-like phospholipase domain-containing protein 2: pnpla2, pnpla1, 106522811; hepatic triacylglycerol lipase: lipca; endothelial lipase: lipg.
Step 3: 1-Acylglycerol => Glycerol. 1-Acylglycerol + H2O <=> Glycerol + Fatty acid (R01351, EC 3.1.1.23). Catalysed by acylglycerol lipase: mgll (106513085); abhydrolase domain-containing protein 16A: abhd16a (106521037).

## Further reactions
Glycerol => sn-Glycerol 3-phosphate. ATP + Glycerol <=> ADP + sn-Glycerol 3-phosphate (R00847, EC 2.7.1.30). Catalysed by glycerol kinase: gk (106522885), 106531235.
1-Acylglycerol => 1-Acyl-sn-glycerol 3-phosphate. ATP + 1-Acylglycerol <=> ADP + 1-Acyl-sn-glycerol 3-phosphate (R02757, EC 2.7.1.94). Catalysed by acylglycerol kinase: agk (106537174).
1-Acylglycerol => 1,2-Diacyl-sn-glycerol. Acyl-CoA + 1-Acylglycerol <=> CoA + 1,2-Diacyl-sn-glycerol (R03755, EC 2.3.1.22). Catalysed by 2-acylglycerol O-acyltransferase 2: mogat2 (106517202), mogat3a (106535571); DGAT1/2-independent enzyme synthesizing storage lipids: tmem68 (106525973).
1,2-Diacyl-sn-glycerol => Phosphatidate. ATP + 1,2-Diacyl-sn-glycerol <=> ADP + Phosphatidate (R02240, EC 2.7.1.107). Catalysed by diacylglycerol kinase (ATP): 106510987, dgkab (106513277), dgkaa (106522970), dgki (106524437), dgke (106524486), dgkb (106524959), si:dkey-172j4.3 (106527195), dgkz (106527982), dgkq (106530290), dgkh (106531263), dgkd (106534434).
Digalactosyl-diacylglycerol => 1,2-Diacyl-3-beta-D-galactosyl-sn-glycerol. Digalactosyl-diacylglycerol + H2O <=> 1,2-Diacyl-3-beta-D-galactosyl-sn-glycerol + D-Galactose (R04470, EC 3.2.1.22). Catalysed by alpha-galactosidase: gla (106514532).
Triacylglycerol => Fatty acid + 1,2-Diacyl-sn-glycerol. Glycerol + Fatty acid <=> Triacylglycerol (R01350, EC 3.1.1.34). Catalysed by lipoprotein lipase: lpla (106521565), lpl2a (106521567).
1-Acylglycerol => 1,2-Diacyl-sn-glycerol. 2,3-Dehydroacyl-CoA + 1-Acylglycerol <=> CoA + 1,2-Diacyl-sn-glycerol (R03756, EC 2.3.1.22). Catalysed by 2-acylglycerol O-acyltransferase 2: mogat2, mogat3a; DGAT1/2-independent enzyme synthesizing storage lipids: tmem68.
Glycerone => Glycerone phosphate. ATP + Glycerone <=> ADP + Glycerone phosphate (R01011, EC 2.7.1.29). Catalysed by triose/dihydroxyacetone kinase / FAD-AMP lyase (cyclizing): tkfc (106519073).
Glycerol <=> D-Glyceraldehyde. Glycerol + NAD+ <=> D-Glyceraldehyde + NADH + H+ (R01036, EC 1.1.1.21). Catalysed by aldehyde reductase: akr1b1.2 (106523520).
D-Glyceraldehyde <=> D-Glycerate. D-Glyceraldehyde + NAD+ + H2O <=> D-Glycerate + NADH + H+ (R01752, EC 1.2.1.3). Catalysed by aldehyde dehydrogenase (NAD+): 106511146, 106512193, aldh3a2b (106523457), aldh16a1 (106526791), aldh2 (106527006), 106528325; aldehyde dehydrogenase family 9 member A1: aldh9a1b (106527178), aldh9a1a.1 (106529303); aldehyde dehydrogenase family 7 member A1: aldh7a1 (106511506).
D-Glycerate => 2-Phospho-D-glycerate. D-Glycerate + ATP <=> 2-Phospho-D-glycerate + ADP (R08572, EC 2.7.1.165). Catalysed by glycerate 2-kinase: glyctk (106516199).
Glycerol <=> D-Glyceraldehyde. Glycerol + NADP+ <=> D-Glyceraldehyde + NADPH + H+ (R01041, EC 1.1.1.2, 1.1.1.21). Catalysed by alcohol dehydrogenase (NADP+): akr1a1a (106521742), akr1a1b (106530424); aldehyde reductase: akr1b1.2.

## Modules complete in this genome
Acylglycerol degradation (M00098)
Triacylglycerol biosynthesis (M00089)
